Protein sumoylation in Thermothielavioides terrestris NRRL 8126

Class: Protein modification. Proteins placed by automatic annotation (unreviewed entries).

Other members. Genes: THITE_2109810 (G2QXZ8), THITE_2120048 (G2R9I4), THITE_2171547 (G2RHF2)
